Organism: Caballeronia telluris. Proteins placed by automatic annotation (unreviewed entries).

Member: molybdopterin synthase (EC 2.8.1.12). Genes: AWB66_04324 (A0A158JL83)
  2 [molybdopterin-synthase sulfur-carrier protein]-C-terminal-Gly-aminoethanethioate + cyclic pyranopterin phosphate + H2O = molybdopterin + 2 [molybdopterin-synthase sulfur-carrier protein]-C-terminal Gly-Gly + 2 H(+) [RHEA:26333]
Member: molybdopterin adenylyltransferase (EC 2.7.7.75). Genes: AWB66_02625 (A0A158HU86)
  molybdopterin + ATP + H(+) = adenylyl-molybdopterin + diphosphate [RHEA:31331]
Member: molybdopterin molybdotransferase (EC 2.10.1.1). Genes: AWB66_02588 (A0A158HR28), AWB66_04322 (A0A158JK12)
  adenylyl-molybdopterin + molybdate = Mo-molybdopterin + AMP + H(+) [RHEA:35047]
Member: GTP 3',8-cyclase (EC 4.1.99.22). Genes: moaA (AWB66_02586, A0A158HS52)
  GTP + AH2 + S-adenosyl-L-methionine = (8S)-3',8-cyclo-7,8-dihydroguanosine 5'-triphosphate + 5'-deoxyadenosine + L-methionine + A + H(+) [RHEA:49576]
Member: cyclic pyranopterin monophosphate synthase (EC 4.6.1.17). Genes: moaC (AWB66_03652, A0A158J0B0)
  (8S)-3',8-cyclo-7,8-dihydroguanosine 5'-triphosphate = cyclic pyranopterin phosphate + diphosphate [RHEA:49580]

Pathway: molybdopterin biosynthesis (cofactor biosynthesis) in Caballeronia telluris.
